A KEGG organism pathway
Organism: Seriola dumerili (greater amberjack) (Eukaryotes > Animals > Fishes > other Teleostei)
Genes are placed on KEGG's reference pathway by orthology. The organism may not use every step.

## Reactions
- 1D-myo-Inositol 3-phosphate => myo-Inositol. 1D-myo-Inositol 3-phosphate + H2O <=> myo-Inositol + Orthophosphate (R01187, EC 3.1.3.25). Catalysed by myo-inositol-1(or 4)-monophosphatase: 111224319, 111224347, impa1 (111237321), 111237330.
- myo-Inositol + CDP-diacylglycerol => 1-Phosphatidyl-D-myo-inositol. CDP-diacylglycerol + myo-Inositol <=> CMP + 1-Phosphatidyl-D-myo-inositol (R01802, EC 2.7.8.11). Catalysed by CDP-diacylglycerol--inositol 3-phosphatidyltransferase: cdipt (111238864).
- 1-Phosphatidyl-D-myo-inositol => 1,2-Diacyl-sn-glycerol + Inositol 1-phosphate. 1-Phosphatidyl-D-myo-inositol + H2O <=> Inositol 1-phosphate + 1,2-Diacyl-sn-glycerol (R03332, EC 3.1.4.11). Catalysed by phosphatidylinositol phospholipase C, gamma-1: plcg1 (111219324), 111227542; phosphatidylinositol phospholipase C, delta: plcd3a (111217525), plcd4b (111218296), plcd1a (111220922), 111228795, plcd4a (111232712), plcd3b (111237064); phosphatidylinositol phospholipase C, beta: plcb2 (111225989), 111227394, plcb3 (111231312), plcb1l (111240392), plcb4 (111240424); phosphatidylinositol phospholipase C, gamma-2: plcg2 (111229657); phosphatidylinositol phospholipase C, epsilon: plce1 (111219885); phosphatidylinositol phospholipase C, zeta: 111229863.
- Inositol 1-phosphate => myo-Inositol. Inositol 1-phosphate + H2O <=> myo-Inositol + Orthophosphate (R01185, EC 3.1.3.25). Catalysed by myo-inositol-1(or 4)-monophosphatase: 111224319, 111224347, impa1, 111237330.
- 1,2-Diacyl-sn-glycerol => Phosphatidate. ATP + 1,2-Diacyl-sn-glycerol <=> ADP + Phosphatidate (R02240, EC 2.7.1.107). Catalysed by diacylglycerol kinase (ATP): 111216798, dgke (111217946), dgkg (111218180), dgkab (111221482), dgkb (111222430), dgki (111224631), 111232464, si:dkey-172j4.3 (111233446), dgkq (111233493), dgkzb (111233712), dgkaa (111234964), dgkh (111237958).
- Phosphatidate => CDP-diacylglycerol. CTP + Phosphatidate <=> Diphosphate + CDP-diacylglycerol (R01799, EC 2.7.7.41). Catalysed by phosphatidate cytidylyltransferase: cds1 (111228020), cds2 (111229224).
- 1-Phosphatidyl-D-myo-inositol => 1-Phosphatidyl-1D-myo-inositol 4-phosphate. ATP + 1-Phosphatidyl-D-myo-inositol <=> ADP + 1-Phosphatidyl-1D-myo-inositol 4-phosphate (R03361, EC 2.7.1.67). Catalysed by phosphatidylinositol 4-kinase A: pi4kaa (111217823), pi4kab (111236491); phosphatidylinositol 4-kinase type 2: pi4k2b (111218006), pi4k2a (111229257); phosphatidylinositol 4-kinase B: 111223306, pi4kb (111234069).
- 1-Phosphatidyl-1D-myo-inositol 4-phosphate => 1-Phosphatidyl-D-myo-inositol 4,5-bisphosphate. ATP + 1-Phosphatidyl-1D-myo-inositol 4-phosphate <=> ADP + 1-Phosphatidyl-D-myo-inositol 4,5-bisphosphate (R03469, EC 2.7.1.68). Catalysed by 1-phosphatidylinositol-4-phosphate 5-kinase: pip5k1ba (111221161), 111223078, pip5k1bb (111226304), 111228812, pip5k1ca (111231959), pip5k1ab (111237179).
- 1-Phosphatidyl-D-myo-inositol 4,5-bisphosphate => D-myo-Inositol 1,4,5-trisphosphate + 1,2-Diacyl-sn-glycerol. 1-Phosphatidyl-D-myo-inositol 4,5-bisphosphate + H2O <=> D-myo-Inositol 1,4,5-trisphosphate + 1,2-Diacyl-sn-glycerol (R03435, EC 3.1.4.11). Catalysed by phosphatidylinositol phospholipase C, gamma-1: plcg1, 111227542; phosphatidylinositol phospholipase C, delta: plcd3a, plcd4b, plcd1a, 111228795, plcd4a, plcd3b; phosphatidylinositol phospholipase C, beta: plcb2, 111227394, plcb3, plcb1l, plcb4; phosphatidylinositol phospholipase C, gamma-2: plcg2; phosphatidylinositol phospholipase C, epsilon: plce1; phosphatidylinositol phospholipase C, zeta: 111229863.
- D-myo-Inositol 1,4,5-trisphosphate => 1D-myo-Inositol 1,4-bisphosphate. D-myo-Inositol 1,4,5-trisphosphate + H2O <=> 1D-myo-Inositol 1,4-bisphosphate + Orthophosphate (R03394, EC 3.1.3.56). Catalysed by inositol polyphosphate 5-phosphatase INPP5A: inpp5a (111220660), inpp5l (111231553).
- 1D-myo-Inositol 1,4-bisphosphate => myo-Inositol 4-phosphate. 1D-myo-Inositol 1,3,4-trisphosphate + H2O <=> D-myo-Inositol 3,4-bisphosphate + Orthophosphate (R03427, EC 3.1.3.57). Catalysed by inositol polyphosphate 1-phosphatase: inpp1 (111221493).
- myo-Inositol 4-phosphate => myo-Inositol. myo-Inositol 4-phosphate + H2O <=> myo-Inositol + Orthophosphate (R01186, EC 3.1.3.25). Catalysed by myo-inositol-1(or 4)-monophosphatase: 111224319, 111224347, impa1, 111237330.
- D-myo-Inositol 1,4,5-trisphosphate => 1D-myo-Inositol 1,3,4,5-tetrakisphosphate. ATP + D-myo-Inositol 1,4,5-trisphosphate <=> ADP + 1D-myo-Inositol 1,3,4,5-tetrakisphosphate (R03433, EC 2.7.1.127). Catalysed by 1D-myo-inositol-triphosphate 3-kinase: itpkb (111216315), itpka (111225692), itpkca (111234572), itpkcb (111238136).
- 1D-myo-Inositol 1,3,4,5-tetrakisphosphate => 1D-myo-Inositol 1,3,4-trisphosphate. 1D-myo-Inositol 1,3,4,5-tetrakisphosphate + H2O <=> 1D-myo-Inositol 1,3,4-trisphosphate + Orthophosphate (R03430, EC 3.1.3.56). Catalysed by inositol polyphosphate 5-phosphatase INPP5A: inpp5a, inpp5l.
- 1D-myo-Inositol 1,3,4-trisphosphate => D-myo-Inositol 3,4-bisphosphate. 1D-myo-Inositol 1,4-bisphosphate + H2O <=> myo-Inositol 4-phosphate + Orthophosphate (R03393, EC 3.1.3.57). Catalysed by inositol polyphosphate 1-phosphatase: inpp1.
- 1D-myo-Inositol 1,3,4-trisphosphate => 1D-myo-Inositol 1,3,4,6-tetrakisphosphate. ATP + 1D-myo-Inositol 1,3,4-trisphosphate <=> ADP + 1D-myo-Inositol 1,3,4,6-tetrakisphosphate (R03429, EC 2.7.1.159). Catalysed by inositol-1,3,4-trisphosphate 5/6-kinase / inositol-tetrakisphosphate 1-kinase: itpk1b (111225701), 111232797.
- 1D-myo-Inositol 1,3,4,6-tetrakisphosphate => 1D-myo-Inositol 1,3,4,5,6-pentakisphosphate. ATP + 1D-myo-Inositol 1,3,4,6-tetrakisphosphate <=> ADP + 1D-myo-Inositol 1,3,4,5,6-pentakisphosphate (R03478, EC 2.7.1.140). Catalysed by inositol-polyphosphate multikinase: ipmkb (111237040).
- 1D-myo-Inositol 1,3,4,5,6-pentakisphosphate => Phytic acid. Phytic acid + ADP <=> 1D-myo-Inositol 1,3,4,5,6-pentakisphosphate + ATP (R05202, EC 2.7.1.158). Catalysed by inositol-pentakisphosphate 2-kinase: ippk (111219461).
- Phytic acid => 1-Diphosinositol pentakisphosphate. ATP + Phytic acid <=> ADP + 1-Diphosinositol pentakisphosphate (R05799, EC 2.7.4.24). Catalysed by inositol-hexakisphosphate/diphosphoinositol-pentakisphosphate 1-kinase: ppip5k1a (111225039), ppip5k1b (111229914).
- 1-Diphosinositol pentakisphosphate => 1D-myo-Inositol 1,5-bis(diphosphate) 2,3,4,6-tetrakisphosphate. ATP + 1-Diphosinositol pentakisphosphate <=> ADP + 1D-myo-Inositol 1,5-bis(diphosphate) 2,3,4,6-tetrakisphosphate (R10548, EC 2.7.4.21). Catalysed by inositol-hexakisphosphate 5-kinase: ip6k1 (111219401), ip6k2b (111221822), 111221980.
- Phytic acid => 5-PP-InsP5. ATP + Phytic acid <=> ADP + 5-PP-InsP5 (R09087, EC 2.7.4.21). Catalysed by inositol-hexakisphosphate 5-kinase: ip6k1, ip6k2b, 111221980.
- 5-PP-InsP5 => 1D-myo-Inositol 1,5-bis(diphosphate) 2,3,4,6-tetrakisphosphate. ATP + 5-PP-InsP5 <=> ADP + 1D-myo-Inositol 1,5-bis(diphosphate) 2,3,4,6-tetrakisphosphate (R08964, EC 2.7.4.24). Catalysed by inositol-hexakisphosphate/diphosphoinositol-pentakisphosphate 1-kinase: ppip5k1a, ppip5k1b.
- 1D-myo-Inositol 1,3,4-trisphosphate => D-myo-Inositol 1,3-bisphosphate. 1D-myo-Inositol 1,3,4-trisphosphate + H2O <=> D-myo-Inositol 1,3-bisphosphate + Orthophosphate (R10950, EC 3.1.3.66). Catalysed by inositol polyphosphate-4-phosphatase: inpp4b (111216559), inpp4aa (111218669), 111232154.
- D-myo-Inositol 1,3-bisphosphate => Inositol 1-phosphate. D-myo-Inositol 1,3-bisphosphate + H2O <=> Inositol 1-phosphate + Orthophosphate (R03330, EC 3.1.3.64). Catalysed by myotubularin: mtm1 (111223589).
- 1D-myo-Inositol 1,3,4,5-tetrakisphosphate => 1D-myo-Inositol 1,3,4,5,6-pentakisphosphate. ATP + 1D-myo-Inositol 1,3,4,5-tetrakisphosphate <=> ADP + 1D-myo-Inositol 1,3,4,5,6-pentakisphosphate (R10953, EC 2.7.1.151). Catalysed by inositol-polyphosphate multikinase: ipmkb.
- D-myo-Inositol 1,4,5-trisphosphate => 1D-myo-Inositol 1,4,5,6-tetrakisphosphate. ATP + D-myo-Inositol 1,4,5-trisphosphate <=> ADP + 1D-myo-Inositol 1,4,5,6-tetrakisphosphate (R05800, EC 2.7.1.151). Catalysed by inositol-polyphosphate multikinase: ipmkb.
- 1D-myo-Inositol 1,4,5,6-tetrakisphosphate => 1D-myo-Inositol 1,3,4,5,6-pentakisphosphate. ATP + 1D-myo-Inositol 1,4,5,6-tetrakisphosphate <=> ADP + 1D-myo-Inositol 1,3,4,5,6-pentakisphosphate (R05801, EC 2.7.1.151). Catalysed by inositol-polyphosphate multikinase: ipmkb.
- 1-Phosphatidyl-D-myo-inositol 4,5-bisphosphate => 1-Phosphatidyl-1D-myo-inositol 4-phosphate. 1-Phosphatidyl-D-myo-inositol 4,5-bisphosphate + H2O <=> 1-Phosphatidyl-1D-myo-inositol 4-phosphate + Orthophosphate (R04404, EC 3.1.3.36). Catalysed by inositol polyphosphate 5-phosphatase INPP5B/F: ocrl (111232467), inpp5b (111235773); inositol polyphosphate 5-phosphatase INPP5E: inpp5e (111236487); synaptojanin: synj1 (111217079).
- 1-Phosphatidyl-1D-myo-inositol 4-phosphate => 1-Phosphatidyl-1D-myo-inositol 3,4-bisphosphate. ATP + 1-Phosphatidyl-1D-myo-inositol 4-phosphate <=> ADP + 1-Phosphatidyl-1D-myo-inositol 3,4-bisphosphate (R05795, EC 2.7.1.154). Catalysed by phosphatidylinositol-4-phosphate 3-kinase: pik3c2b (111219371), pik3c2a (111229571), pik3c2g (111229760); phosphoinositide-3-kinase regulatory subunit alpha/beta/delta: pik3r3b (111227486), pik3r2 (111228846), 111228984, 111235342, 111236942, pik3r1 (111239022).
- 1-Phosphatidyl-1D-myo-inositol 3,4-bisphosphate => 1-Phosphatidyl-1D-myo-inositol 3-phosphate. D-myo-Inositol 3,4-bisphosphate + H2O <=> 1D-myo-Inositol 3-phosphate + Orthophosphate (R04372, EC 3.1.3.66). Catalysed by inositol polyphosphate-4-phosphatase: inpp4b, inpp4aa, 111232154.
- 1-Phosphatidyl-1D-myo-inositol 3-phosphate => 1-Phosphatidyl-D-myo-inositol. 1-Phosphatidyl-1D-myo-inositol 3-phosphate + H2O <=> 1-Phosphatidyl-D-myo-inositol + Orthophosphate (R03363, EC 3.1.3.64, 3.1.3.67). Catalysed by myotubularin: mtm1; phosphatidylinositol-3,4,5-trisphosphate 3-phosphatase and dual-specificity protein phosphatase PTEN: ptenb (111220177), 111235327.
- 1-Phosphatidyl-D-myo-inositol => 1-Phosphatidyl-1D-myo-inositol 3-phosphate. ATP + 1-Phosphatidyl-D-myo-inositol <=> ADP + 1-Phosphatidyl-1D-myo-inositol 3-phosphate (R03362, EC 2.7.1.137, 2.7.1.154). Catalysed by phosphatidylinositol 3-kinase: pik3c3 (111235652); phosphatidylinositol-4-phosphate 3-kinase: pik3c2b, pik3c2a, pik3c2g; phosphoinositide-3-kinase regulatory subunit alpha/beta/delta: pik3r3b, pik3r2, 111228984, 111235342, 111236942, pik3r1.
- 1-Phosphatidyl-1D-myo-inositol 3-phosphate => 1-Phosphatidyl-1D-myo-inositol 3,5-bisphosphate. ATP + 1-Phosphatidyl-1D-myo-inositol 3-phosphate <=> ADP + 1-Phosphatidyl-1D-myo-inositol 3,5-bisphosphate (R05802, EC 2.7.1.150). Catalysed by 1-phosphatidylinositol-3-phosphate 5-kinase: pikfyve (111218477).
- 1-Phosphatidyl-1D-myo-inositol 3,5-bisphosphate => 1-Phosphatidyl-1D-myo-inositol 5-phosphate. 1-Phosphatidyl-1D-myo-inositol 3,5-bisphosphate + H2O <=> 1-Phosphatidyl-1D-myo-inositol 5-phosphate + Orthophosphate (R10928, EC 3.1.3.95). Catalysed by myotubularin: mtm1; myotubularin-related protein 1/2: mtmr1a (111223590), mtmr2 (111234608); myotubularin-related protein 3/4: mtmr4 (111222182), mtmr3 (111231006); myotubularin-related protein 6/7/8: 111217920, mtmr7a (111226722), mtmr6 (111237278); myotubularin-related protein 14: mtmr14 (111221688).
- 1-Phosphatidyl-1D-myo-inositol 5-phosphate => 1-Phosphatidyl-D-myo-inositol 4,5-bisphosphate. ATP + 1-Phosphatidyl-1D-myo-inositol 5-phosphate <=> ADP + 1-Phosphatidyl-D-myo-inositol 4,5-bisphosphate (R05803, EC 2.7.1.149). Catalysed by 1-phosphatidylinositol-5-phosphate 4-kinase: pip4k2b (111217906), 111221510, pip4k2ca (111234970), pip4k2aa (111237231).
- 1-Phosphatidyl-D-myo-inositol 4,5-bisphosphate => Phosphatidylinositol-3,4,5-trisphosphate. ATP + 1-Phosphatidyl-D-myo-inositol 4,5-bisphosphate <=> ADP + Phosphatidylinositol-3,4,5-trisphosphate (R04545, EC 2.7.1.153). Catalysed by phosphatidylinositol-4,5-bisphosphate 3-kinase catalytic subunit alpha/beta/delta: pik3ca (111216431), pik3cd (111219094), 111228886, pik3cb (111232818), zgc:158659 (111236831); phosphoinositide-3-kinase regulatory subunit alpha/beta/delta: pik3r3b, pik3r2, 111228984, 111235342, 111236942, pik3r1.
- Phosphatidylinositol-3,4,5-trisphosphate => 1-Phosphatidyl-D-myo-inositol 4,5-bisphosphate. Phosphatidylinositol-3,4,5-trisphosphate + H2O <=> 1-Phosphatidyl-D-myo-inositol 4,5-bisphosphate + Orthophosphate (R04513, EC 3.1.3.67). Catalysed by phosphatidylinositol-3,4,5-trisphosphate 3-phosphatase and dual-specificity protein phosphatase PTEN: ptenb, 111235327.
- 1-Phosphatidyl-D-myo-inositol 4,5-bisphosphate => 1-Phosphatidyl-1D-myo-inositol 5-phosphate. 1-Phosphatidyl-D-myo-inositol 4,5-bisphosphate + H2O <=> 1-Phosphatidyl-1D-myo-inositol 5-phosphate + Orthophosphate (R08981, EC 3.1.3.78). Catalysed by phosphatidylinositol-4,5-bisphosphate 4-phosphatase: pip4p2 (111223251), 111233362, pip4p1a (111239391).
- Phosphatidylinositol-3,4,5-trisphosphate => 1-Phosphatidyl-1D-myo-inositol 3,4-bisphosphate. Phosphatidylinositol-3,4,5-trisphosphate + H2O <=> 1-Phosphatidyl-1D-myo-inositol 3,4-bisphosphate + Orthophosphate (R09827, EC 3.1.3.36, 3.1.3.86). Catalysed by inositol polyphosphate 5-phosphatase INPP5B/F: ocrl, inpp5b; phosphatidylinositol-3,4,5-trisphosphate 5-phosphatase 1: inpp5d (111231975); phosphatidylinositol-3,4,5-trisphosphate 5-phosphatase 2: inppl1a (111224118), inppl1b (111232670); inositol polyphosphate 5-phosphatase INPP5E: inpp5e; synaptojanin: synj1.
- 1-Phosphatidyl-1D-myo-inositol 3,4-bisphosphate => 1-Phosphatidyl-1D-myo-inositol 4-phosphate. 1-Phosphatidyl-1D-myo-inositol 3,4-bisphosphate + H2O <=> 1-Phosphatidyl-1D-myo-inositol 4-phosphate + Orthophosphate (R06875, EC 3.1.3.64). Catalysed by myotubularin: mtm1.
- 1-Phosphatidyl-1D-myo-inositol 4-phosphate => 1,2-Diacyl-sn-glycerol + 1D-myo-Inositol 1,4-bisphosphate. 1-Phosphatidyl-1D-myo-inositol 4-phosphate + H2O <=> 1D-myo-Inositol 1,4-bisphosphate + 1,2-Diacyl-sn-glycerol (R10952, EC 3.1.4.11). Catalysed by phosphatidylinositol phospholipase C, gamma-1: plcg1, 111227542; phosphatidylinositol phospholipase C, delta: plcd3a, plcd4b, plcd1a, 111228795, plcd4a, plcd3b; phosphatidylinositol phospholipase C, beta: plcb2, 111227394, plcb3, plcb1l, plcb4; phosphatidylinositol phospholipase C, gamma-2: plcg2; phosphatidylinositol phospholipase C, epsilon: plce1; phosphatidylinositol phospholipase C, zeta: 111229863.
- 1-Phosphatidyl-1D-myo-inositol 4-phosphate => 1-Phosphatidyl-D-myo-inositol. 1-Phosphatidyl-1D-myo-inositol 4-phosphate + H2O <=> 1-Phosphatidyl-D-myo-inositol + Orthophosphate (R11680, EC 3.1.3.-). Catalysed by phosphatidylinositol 4-phosphatase: inpp5f (111220598), 111240300.
- 1-Phosphatidyl-D-myo-inositol => 1-Phosphatidyl-1D-myo-inositol 5-phosphate. ATP + 1-Phosphatidyl-D-myo-inositol <=> ADP + 1-Phosphatidyl-1D-myo-inositol 5-phosphate (R10951, EC 2.7.1.150). Catalysed by 1-phosphatidylinositol-3-phosphate 5-kinase: pikfyve.

## Other genes on the map
- calm1b (111216424): calmodulin isoform X1 [K02183]
- calm2a (111220542): calmodulin-2 [K02183]
- 111222843: calglandulin-like isoform X1 [K02183]
- calml4a (111223290): calmodulin-like protein 4 [K02183]
- calm1a (111225267): calmodulin [K02183]
- calml4b (111236002): calmodulin-like protein 4 [K02183]
- calm3a (111238880): calmodulin-3 [K02183]
- prkcab (111227115): protein kinase C alpha type-like [K02677; EC 2.7.11.13]
- prkca (111236289): protein kinase C alpha type isoform X1 [K02677; EC 2.7.11.13]
- itpr1b (111221456): inositol 1,4,5-trisphosphate receptor type 1-like [K04958]
- 111221798: inositol 1,4,5-trisphosphate receptor type 1-like [K04958]
- itpr2 (111228375): inositol 1,4,5-trisphosphate receptor type 2 [K04959]
- itpr3 (111235419): inositol 1,4,5-trisphosphate receptor type 3 [K04960]
- bpnt2 (111233886): inositol monophosphatase 3 [K15759; EC 3.1.3.7]
- 111216674: protein kinase C beta type-like isoform X1 [K19662; EC 2.7.11.13]
- prkcbb (111230195): protein kinase C beta type [K19662; EC 2.7.11.13]
- prkcg (111230118): protein kinase C gamma type-like [K19663; EC 2.7.11.13]

This pathway is Phosphatidylinositol signaling system - Seriola dumerili (greater amberjack).
KEGG pathway sdu04070
Class: Environmental Information Processing > Signal transduction
